Photosynthesis > calvin cycle > NADPH-dependent malate dehydrogenase
Brassica rapa, MapMan bin assignment (PLAZA 5.0)

Identifier: 1.2.12
Parent bin: Photosynthesis > calvin cycle

Genes assigned to this bin (3):
- BraA02t05853Z
- BraA10t43632Z
- BraA03t10541Z
